# Biosynthesis of various siderophores - Bermanella marisrubri
KEGG pathway bmar00975
Organism: Bermanella marisrubri (Prokaryotes > Bacteria > other Gammaproteobacteria > Bermanella)
Derived from the reference map by orthology, which does not show that the pathway is active here.
Only part of this genome's gene assignments is listed here.
Class: Metabolism > Biosynthesis of other secondary metabolites

[Reactions]
Links L-Aspartate 4-semialdehyde and L-2,4-Diaminobutanoate. L-Glutamate + L-Aspartate 4-semialdehyde <=> 2-Oxoglutarate + L-2,4-Diaminobutanoate (R06977, EC 2.6.1.76). Catalysed by diaminobutyrate-2-oxoglutarate transaminase: HF888_01495, ectB (HF888_04705).
Cadaverine + FADH2 + Oxygen <=> N-Hydroxycadaverine + FAD + H2O (R13598, EC 1.14.13.-). Catalysed by putrescine/cadaverine/1,3-diaminopropane N-hydroxylase: HF888_15515.

[Other genes on the map]
HF888_15510: aspartate aminotransferase family protein [K28682; EC 4.1.1.18]
